# Non-homologous end-joining - Streptomyces lavendulae subsp. lavendulae
KEGG pathway slx03450
Organism: Streptomyces lavendulae subsp. lavendulae (Prokaryotes > Bacteria > Actinomycetota > Streptomyces)
The steps and any description are KEGG's general ones. This genome's genes are matched to them by orthology.
Class: Genetic Information Processing > Replication and repair

[Genes]
ykoV1 (SLAV_13060): putative DNA repair protein YkoV [K10979]
ykoV2 (SLAV_38105): putative DNA repair protein YkoV [K10979]
SLAV_13055: Putative DNA ligase-like protein [K01971; EC 6.5.1.1]
